A KEGG organism pathway
Organism: Sulfurimonas xiamenensis (Prokaryotes > Bacteria > Campylobacterota > Sulfurimonas)
The steps and any description are KEGG's general ones. This genome's genes are matched to them by orthology.
Only part of this genome's gene assignments is listed here.

Reaction sequence 1 (genes listed for only part of it)
1. Glycine + NAD+ => ADP-5-ethyl-4-methylthiazole-2-carboxylate. Reaction R12026.
2. ADP-5-ethyl-4-methylthiazole-2-carboxylate => 2-(2-Carboxy-4-methylthiazol-5-yl)ethyl phosphate. Reaction R10711.
3. New starting compound: Aminoimidazole ribotide => 4-Amino-2-methyl-5-(phosphooxymethyl)pyrimidine. Aminoimidazole ribotide + S-Adenosyl-L-methionine <=> 4-Amino-2-methyl-5-(phosphooxymethyl)pyrimidine + 5'-Deoxyadenosine + L-Methionine + Formate + CO (R03472, EC 4.1.99.17). Catalysed by phosphomethylpyrimidine synthase: thiC (FJR47_06905).
4. 4-Amino-2-methyl-5-(phosphooxymethyl)pyrimidine => 4-Amino-5-hydroxymethyl-2-methylpyrimidine diphosphate. Reaction R04509.
5. 4-Amino-5-hydroxymethyl-2-methylpyrimidine diphosphate + 2-(2-Carboxy-4-methylthiazol-5-yl)ethyl phosphate => Thiamin monophosphate. 4-Amino-5-hydroxymethyl-2-methylpyrimidine diphosphate + 2-(2-Carboxy-4-methylthiazol-5-yl)ethyl phosphate <=> Thiamin monophosphate + Diphosphate + CO2 (R10712, EC 2.5.1.3). Catalysed by thiamine-phosphate pyrophosphorylase: FJR47_04605, FJR47_05690.
6. Thiamin monophosphate => Thiamin diphosphate. ATP + Thiamin monophosphate <=> ADP + Thiamin diphosphate (R00617, EC 2.7.4.16). Catalysed by thiamine-monophosphate kinase: FJR47_05450.

Further reactions
  1-Deoxy-D-xylulose 5-phosphate + Iminoglycine + Thiocarboxy-[sulfur-carrier protein] => 2-[(2R,5Z)-2-Carboxy-4-methylthiazol-5(2H)-ylidene]ethyl phosphate. 1-Deoxy-D-xylulose 5-phosphate + Iminoglycine + Thiocarboxy-[sulfur-carrier protein] <=> 2-[(2R,5Z)-2-Carboxy-4-methylthiazol-5(2H)-ylidene]ethyl phosphate + Sulfur-carrier protein + 2 H2O (R10247, EC 2.8.1.10). Catalysed by thiazole synthase: FJR47_00820.
  4-Amino-5-hydroxymethyl-2-methylpyrimidine diphosphate + 4-Methyl-5-(2-phosphooxyethyl)thiazole => Thiamin monophosphate. 4-Amino-5-hydroxymethyl-2-methylpyrimidine diphosphate + 4-Methyl-5-(2-phosphooxyethyl)thiazole <=> Diphosphate + Thiamin monophosphate (R03223, EC 2.5.1.3). Catalysed by thiamine-phosphate pyrophosphorylase: FJR47_04605, FJR47_05690.
  Thiamin diphosphate => Thiamin triphosphate. Thiamin diphosphate + ADP <=> Thiamin triphosphate + AMP (R11319, EC 2.7.4.3). Catalysed by adenylate kinase: FJR47_05105, FJR47_05110.
  D-Glyceraldehyde 3-phosphate + Pyruvate => 1-Deoxy-D-xylulose 5-phosphate. Pyruvate + D-Glyceraldehyde 3-phosphate <=> 1-Deoxy-D-xylulose 5-phosphate + CO2 (R05636, EC 2.2.1.7). Catalysed by 1-deoxy-D-xylulose-5-phosphate synthase: FJR47_02025.
  [Enzyme]-cysteine + L-Cysteine => [Enzyme]-S-sulfanylcysteine. [Enzyme]-cysteine + L-Cysteine <=> [Enzyme]-S-sulfanylcysteine + L-Alanine (R07460, EC 2.8.1.7). Catalysed by cysteine desulfurase: nifS (FJR47_09250).

Name of this pathway: Thiamine metabolism - Sulfurimonas xiamenensis
KEGG pathway suln00730
Class: Metabolism > Metabolism of cofactors and vitamins
